One subsystem of EMBL GEMs Rhodanobacter glycinis MO64, a genome-scale metabolic model of Rhodanobacter glycinis MO64: 12 reactions and 10 genes.
The model file names no subsystems; reactions are grouped by the subsystem or pathway that their identifiers have in BiGG, VMH, KEGG or MetaCyc, so a group may be only a fragment of its pathway.

reaction | equation | compartment | EC | gene rule | PMID
Murein D,D-carboxypeptidase (murein5p3p) (periplasm) | H2O + Two linked disacharide pentapeptide and tripeptide murein units (uncrosslinked, middle of chain) => D-Alanine + Two linked disacharide tetrapeptide and tripeptide murein units (uncrosslinked, middle of chain) | periplasm | 3.4.16.4 | WP_092700316.1 or WP_092703820.1 or WP_092704274.1 | -
Murein L,D-carboxypeptidase (murein4p3p) (periplasm) | H2O + Two linked disacharide tetrapeptide and tripeptide murein units (uncrosslinked, middle of chain) => D-Alanine + Two linked disacharide tripeptide murein units (uncrosslinked, middle of chain) | periplasm | 3.4.17.13 | - | -
Murein polymerizing transglycosylase | 2 Undecaprenyl-diphospho-N-acetylmuramoyl-(N-acetylglucosamine)-L-ala-D-glu-meso-2,6-diaminopimeloyl-D-ala-D-ala [cytosol] => 2 H+ [cytosol] + 2 Undecaprenyl diphosphate [cytosol] + Two linked disacharide pentapeptide murein units (uncrosslinked, middle of chain) [periplasm] | several | - | WP_092702040.1 or WP_092703017.1 or WP_092704950.1 or (WP_092701049.1 and WP_092702040.1) or (WP_092701049.1 and WP_092703017.1) or (WP_092701049.1 and WP_092704950.1) | -
Murein crosslinking transpeptidase 1A:(A2pm->D-ala) (periplasm) | Two linked disacharide pentapeptide murein units (uncrosslinked, middle of chain) => D-Alanine + Two disacharide linked murein units, pentapeptide crosslinked tetrapeptide (A2pm->D-ala) (middle of chain) | periplasm | - | WP_092702040.1 or WP_092703017.1 or WP_092703814.1 or WP_092704144.1 | -
Murein D,D-carboxypeptidase (murein5px4p) (periplasm) | H2O + Two disacharide linked murein units, pentapeptide crosslinked tetrapeptide (A2pm->D-ala) (middle of chain) => D-Alanine + Two disacharide linked murein units, tetrapeptide corsslinked tetrapeptide (A2pm->D-ala) (middle of chain) | periplasm | 3.4.16.4 | WP_092700316.1 or WP_092703820.1 or WP_092704274.1 | -
Murein crosslinking transpeptidase 1B:(A2pm->A2pm) (periplasm) | Two linked disacharide pentapeptide murein units (uncrosslinked, middle of chain) => D-Alanyl-D-alanine + Two disacharide linked murein units, pentapeptide corsslinked tripeptide (A2pm->A2pm) (middle of chain) | periplasm | - | WP_092702040.1 or WP_092703017.1 | -
Murein D,D-carboxypeptidase (murein5p5p) (periplasm) | H2O + Two linked disacharide pentapeptide murein units (uncrosslinked, middle of chain) => D-Alanine + Two linked disacharide pentapeptide and tetrapeptide murein units (uncrosslinked, middle of chain) | periplasm | 3.4.16.4 | WP_092700316.1 or WP_092703820.1 or WP_092704274.1 | -
Murein D,D-carboxypeptidase (murein5p4p) (periplasm) | H2O + Two linked disacharide pentapeptide and tetrapeptide murein units (uncrosslinked, middle of chain) => D-Alanine + Two linked disacharide tetrapeptide murein units (uncrosslinked, middle of chain) | periplasm | 3.4.16.4 | WP_092700316.1 or WP_092703820.1 or WP_092704274.1 | -
Murein L,D-carboxypeptidase (murein4p4p) (periplasm) | H2O + Two linked disacharide tetrapeptide murein units (uncrosslinked, middle of chain) => D-Alanine + Two linked disacharide tetrapeptide and tripeptide murein units (uncrosslinked, middle of chain) | periplasm | 3.4.17.13 | - | -
Murein polymerizing transglycosylase 2 (three linked units) | Undecaprenyl-diphospho-N-acetylmuramoyl-(N-acetylglucosamine)-L-ala-D-glu-meso-2,6-diaminopimeloyl-D-ala-D-ala [cytosol] + Two linked disacharide pentapeptide murein units (uncrosslinked, middle of chain) [periplasm] => H+ [cytosol] + Undecaprenyl diphosphate [cytosol] + Three linked disacharide pentapeptide murein units (uncrosslinked, middle of chain) [periplasm] | several | - | WP_008212041.1 or WP_092702040.1 or WP_092703017.1 or WP_092704950.1 or (WP_092701049.1 and WP_092702040.1) or (WP_092701049.1 and WP_092703017.1) or (WP_092701049.1 and WP_092704950.1) | -
Murein crosslinking transpeptidase 1A:(A2pm->D-ala) (periplasm) | Three linked disacharide pentapeptide murein units (uncrosslinked, middle of chain) => 2 D-Alanine + Three disacharide linked murein units (pentapeptide crosslinked tetrapeptide (A2pm->D-ala) tetrapeptide corsslinked tetrapeptide (A2pm->D-ala)) (middle of chain) | periplasm | - | WP_092702040.1 or WP_092703017.1 or WP_092703814.1 or WP_092704144.1 | -
Murein D,D-carboxypeptidase (murein5px4px4p) (periplasm) | H2O + Three disacharide linked murein units (pentapeptide crosslinked tetrapeptide (A2pm->D-ala) tetrapeptide corsslinked tetrapeptide (A2pm->D-ala)) (middle of chain) => D-Alanine + Three disacharide linked murein units (tetrapeptide crosslinked tetrapeptide (A2pm->D-ala) & tetrapeptide corsslinked tetrapeptide (A2pm->D-ala)) (middle of chain) | periplasm | 3.4.16.4 | WP_092700316.1 or WP_092703820.1 or WP_092704274.1 | -

Genes: WP_092702040.1, WP_092703017.1, WP_092703814.1, WP_092704144.1, WP_092700316.1, WP_092703820.1, WP_092704274.1, WP_092704950.1, WP_092701049.1, WP_008212041.1

Subsystem: Murein Biosynthesis